Purine salvage in Allorhizobium ampelinum S4

Genome GCF_000016285.1 (Alphaproteobacteria); 3 of 5 orthologous groups present.

- XapA, Purine nucleoside phosphorylase (COG0005; EC 2.4.2.1): AVI_RS01095 (WP_012654698.1, 269 aa)
- Apt, Adenine/guanine phosphoribosyltransferases (COG0503; EC 2.4.2.7): AVI_RS10240 (WP_015916290.1, 165 aa), AVI_RS12625 (WP_041696913.1, 180 aa)
- HptA, Hypoxanthine-guanine phosphoribosyltransferase (COG0634; EC 2.4.2.8): AVI_RS15900 (WP_015917317.1, 182 aa)
Not found in this genome: DeoD (COG0813), Hpt1 (COG2236)
